One subsystem of EMBL GEMs Eubacterium aggregans SR12, a genome-scale metabolic model of Eubacterium aggregans SR12: 22 reactions and 13 genes.
The model file names no subsystems; reactions are grouped by the subsystem or pathway that their identifiers have in BiGG, VMH, KEGG or MetaCyc, so a group may be only a fragment of its pathway.

reaction | equation | compartment | EC | gene rule | PMID
Calcium / sodium antiporter (1:1) | Calcium [cytosol] + Sodium [periplasm] <-> Sodium [cytosol] + Calcium [periplasm] | several | - | - | -
Cadmium (+2) transport in via permease (no H+) | Cadmium [periplasm] -> Cadmium [cytosol] | several | - | WP_090304601.1 or WP_090306312.1 | -
Chloride transport out via proton antiport (2:1) (periplasm) | H+ [cytosol] + 2 Chloride [periplasm] -> 2 Chloride [cytosol] + H+ [periplasm] | several | - | WP_090306570.1 | -
Cobalt transport in via permease (no H+) | Co2+ [periplasm] -> Co2+ [cytosol] | several | - | WP_090304601.1 or WP_090306312.1 | -
Copper transport in via permease (no H+) | Cu2+ [periplasm] -> Cu2+ [cytosol] | several | - | WP_090304601.1 or WP_090306312.1 | -
Fe-enterobactin transport via ABC system (periplasm) | ATP [cytosol] + H2O [cytosol] + Fe-enterobactin [periplasm] -> ADP [cytosol] + Fe-enterobactin [cytosol] + H+ [cytosol] + Phosphate [cytosol] | several | 3.6.3.34 | - | -
Fe-enterobactin reduction (Fe(III)-unloading) | 2 Fe-enterobactin + Reduced FMN -> 2 Enterochelin + 2 Fe2+ + FMN + 2 H+ | cytosol | - | - | -
Enterochelin transport (secretion periplasm) | Enterochelin [periplasm] + H+ [periplasm] -> H+ [cytosol] + Enterochelin [extracellular space] | several | - | - | -
Ferroxidase | 4 Fe2+ + 4 H+ + O2 -> 4 Fe3+ + 2 H2O | periplasm | 1.16.3.1 | - | -
Magnesium (Mg+2) ABC transporter (ubtake, periplasm) | ATP [cytosol] + H2O [cytosol] + Magnesium [periplasm] -> ADP [cytosol] + H+ [cytosol] + Magnesium [cytosol] + Phosphate [cytosol] | several | 3.6.3.2 | WP_090304553.1 or WP_090304874.1 | -
Manganese transport in via permease (no H+) | Mn2+ [periplasm] -> Mn2+ [cytosol] | several | - | WP_090304601.1 or WP_090306312.1 | -
Manganese Mn2 transport via ABC system periplasm | ATP [cytosol] + H2O [cytosol] + Mn2+ [periplasm] -> ADP [cytosol] + H+ [cytosol] + Mn2+ [cytosol] + Phosphate [cytosol] | several | 3.6.3.35 | WP_090307857.1 and WP_090307859.1 and WP_090307952.1 | -
Nitrious oxide transport (diffusion) | Nitrous oxide [periplasm] <-> Nitrous oxide [cytosol] | several | - | none (spontaneous) | -
Sodium transport out via proton antiport (cytoplasm to periplasm) | Sodium [cytosol] + H+ [periplasm] -> H+ [cytosol] + Sodium [periplasm] | several | - | WP_090305004.1 | -
Ammonia reversible transport (periplasm) | Ammonium [periplasm] <-> Ammonium [cytosol] | several | - | none (spontaneous) | -
Nitrite transport in via proton symport, reversible (periplasm) | H+ [periplasm] + Nitrite [periplasm] <-> H+ [cytosol] + Nitrite [cytosol] | several | - | WP_090309344.1 | -
O2 transport via diffusion (periplasm) | O2 [periplasm] <-> O2 [cytosol] | several | - | none (spontaneous) | -
Phosphate transport via ABC system (uptake, periplasm) | ATP [cytosol] + H2O [cytosol] + Phosphate [periplasm] -> ADP [cytosol] + H+ [cytosol] + 2 Phosphate [cytosol] | several | 3.6.3.27 | - | -
Zinc transport in via permease (no H+) | Zinc [periplasm] -> Zinc [cytosol] | several | - | WP_090304601.1 or WP_090306312.1 | -
Zinc (Zn+2) transport via ABC system (periplasm) | ATP [cytosol] + H2O [cytosol] + Zinc [periplasm] -> ADP [cytosol] + H+ [cytosol] + Phosphate [cytosol] + Zinc [cytosol] | several | 3.6.3.5 | WP_090307857.1 and WP_090307859.1 and WP_090307952.1 | -
Nickle (Ni+2) transport out via proton antiport (periplasm) | Nickel [cytosol] + H+ [periplasm] -> H+ [cytosol] + Nickel [periplasm] | several | - | - | -
Nickel transport via ABC system (uptake, periplasm) | ATP [cytosol] + H2O [cytosol] + Nickel [periplasm] -> ADP [cytosol] + H+ [cytosol] + Nickel [cytosol] + Phosphate [cytosol] | several | 3.6.3.24 | WP_090308175.1 and WP_090308177.1 and WP_090308180.1 | -

Genes: WP_090304601.1, WP_090306312.1, WP_090306570.1, WP_090304553.1, WP_090304874.1, WP_090307857.1, WP_090307859.1, WP_090307952.1, WP_090305004.1, WP_090308175.1, WP_090308177.1, WP_090308180.1, WP_090309344.1

Subsystem: Inorganic Ion Transport and Metabolism